A KEGG organism pathway
Organism: Campylobacter lanienae (Prokaryotes > Bacteria > Campylobacterota > Campylobacter)
Genes are placed on KEGG's reference pathway by orthology. The organism may not use every step.

## Reaction sequence 1 (genes listed for only part of it)
Step 1: Sulfur-carrier protein => Adenylyl-[sulfur-carrier protein]. Sulfur-carrier protein + ATP <=> Adenylyl-[sulfur-carrier protein] + Diphosphate (R07459, EC 2.7.7.73). Catalysed by sulfur carrier protein ThiS adenylyltransferase: thiF (CLAN_0984).
Step 2: Adenylyl-[sulfur-carrier protein] => Thiocarboxy-[sulfur-carrier protein]. Reaction R07461. No gene is listed for this step.
Step 3: New starting compound: L-Tyrosine => Iminoglycine. L-Tyrosine + S-Adenosyl-L-methionine + Reduced acceptor <=> Iminoglycine + 4-Cresol + 5'-Deoxyadenosine + L-Methionine + Acceptor (R10246, EC 4.1.99.19). Catalysed by 2-iminoacetate synthase: thiH (CLAN_0986).
Step 4: 1-Deoxy-D-xylulose 5-phosphate + Iminoglycine + Thiocarboxy-[sulfur-carrier protein] => 2-[(2R,5Z)-2-Carboxy-4-methylthiazol-5(2H)-ylidene]ethyl phosphate. 1-Deoxy-D-xylulose 5-phosphate + Iminoglycine + Thiocarboxy-[sulfur-carrier protein] <=> 2-[(2R,5Z)-2-Carboxy-4-methylthiazol-5(2H)-ylidene]ethyl phosphate + Sulfur-carrier protein + 2 H2O (R10247, EC 2.8.1.10). Catalysed by thiazole synthase: thiG (CLAN_0985).
Step 5: 2-[(2R,5Z)-2-Carboxy-4-methylthiazol-5(2H)-ylidene]ethyl phosphate => 2-(2-Carboxy-4-methylthiazol-5-yl)ethyl phosphate. Reaction R09977. No gene is listed for this step.
Step 6: New starting compound: Aminoimidazole ribotide => 4-Amino-2-methyl-5-(phosphooxymethyl)pyrimidine. Aminoimidazole ribotide + S-Adenosyl-L-methionine <=> 4-Amino-2-methyl-5-(phosphooxymethyl)pyrimidine + 5'-Deoxyadenosine + L-Methionine + Formate + CO (R03472, EC 4.1.99.17). Catalysed by phosphomethylpyrimidine synthase: thiC (CLAN_1608).
Step 7: 4-Amino-2-methyl-5-(phosphooxymethyl)pyrimidine => 4-Amino-5-hydroxymethyl-2-methylpyrimidine diphosphate. ATP + 4-Amino-2-methyl-5-(phosphooxymethyl)pyrimidine <=> ADP + 4-Amino-5-hydroxymethyl-2-methylpyrimidine diphosphate (R04509, EC 2.7.4.7). Catalysed by hydroxymethylpyrimidine/phosphomethylpyrimidine kinase: thiD (CLAN_1101).
Step 8: 4-Amino-5-hydroxymethyl-2-methylpyrimidine diphosphate + 2-(2-Carboxy-4-methylthiazol-5-yl)ethyl phosphate => Thiamin monophosphate. 4-Amino-5-hydroxymethyl-2-methylpyrimidine diphosphate + 2-(2-Carboxy-4-methylthiazol-5-yl)ethyl phosphate <=> Thiamin monophosphate + Diphosphate + CO2 (R10712, EC 2.5.1.3). Catalysed by thiamine-phosphate pyrophosphorylase: CLAN_0906, thiE (CLAN_0580).
Step 9: Thiamin monophosphate => Thiamin diphosphate. ATP + Thiamin monophosphate <=> ADP + Thiamin diphosphate (R00617, EC 2.7.4.16). Catalysed by thiamine-monophosphate kinase: thiL (CLAN_0646).

## Reaction sequence 2 (genes listed for only part of it)
Step 1: 5-(2-Hydroxyethyl)-4-methylthiazole => 4-Methyl-5-(2-phosphooxyethyl)thiazole. Reaction R04448. No gene is listed for this step.
Step 2: New starting compound: 4-Amino-5-hydroxymethyl-2-methylpyrimidine => 4-Amino-2-methyl-5-(phosphooxymethyl)pyrimidine. ATP + 4-Amino-5-hydroxymethyl-2-methylpyrimidine <=> ADP + 4-Amino-2-methyl-5-(phosphooxymethyl)pyrimidine (R03471, EC 2.7.1.49). Catalysed by hydroxymethylpyrimidine/phosphomethylpyrimidine kinase: thiD.
Step 3: 4-Amino-2-methyl-5-(phosphooxymethyl)pyrimidine => 4-Amino-5-hydroxymethyl-2-methylpyrimidine diphosphate. Reaction R04509 (thiD), as in step 7 of reaction sequence 1.
Step 4: 4-Amino-5-hydroxymethyl-2-methylpyrimidine diphosphate + 4-Methyl-5-(2-phosphooxyethyl)thiazole => Thiamin monophosphate. 4-Amino-5-hydroxymethyl-2-methylpyrimidine diphosphate + 4-Methyl-5-(2-phosphooxyethyl)thiazole <=> Diphosphate + Thiamin monophosphate (R03223, EC 2.5.1.3). Catalysed by thiamine-phosphate pyrophosphorylase: CLAN_0906, thiE.

## Further reactions
  Thiamin diphosphate => Thiamin triphosphate. Thiamin diphosphate + ADP <=> Thiamin triphosphate + AMP (R11319, EC 2.7.4.3). Catalysed by adenylate kinase: adk (CLAN_1058).
  D-Glyceraldehyde 3-phosphate + Pyruvate => 1-Deoxy-D-xylulose 5-phosphate. Pyruvate + D-Glyceraldehyde 3-phosphate <=> 1-Deoxy-D-xylulose 5-phosphate + CO2 (R05636, EC 2.2.1.7). Catalysed by 1-deoxy-D-xylulose-5-phosphate synthase: dxs (CLAN_0342).
  [Enzyme]-cysteine + L-Cysteine => [Enzyme]-S-sulfanylcysteine. [Enzyme]-cysteine + L-Cysteine <=> [Enzyme]-S-sulfanylcysteine + L-Alanine (R07460, EC 2.8.1.7). Catalysed by cysteine desulfurase: iscS (CLAN_0038).

The pathway described above: Thiamine metabolism - Campylobacter lanienae
KEGG pathway clx00730
Class: Metabolism > Metabolism of cofactors and vitamins
